# Multi-process regulation > circadian clock system > circadian clock regulator (TIC)

Organism: Acer truncatum
Source: MapMan bin assignment (PLAZA 5.0)

Genes assigned to this bin (2):
- Atru.chr4.2501
- Atru.chr5.1448

Identifier: 27.1.7
Parent bin: Multi-process regulation > circadian clock system
